Pyridoxal 5'-phosphate biosynthesis in Anoxybacteroides voinovskiense

Class: Cofactor biosynthesis. Proteins placed by automatic annotation (unreviewed entries).

Member: pyridoxal 5'-phosphate synthase (glutamine hydrolyzing) (EC 4.3.3.6). Genes: pdxS (GGR02_003422, A0A840DV63)
  aldehydo-D-ribose 5-phosphate + D-glyceraldehyde 3-phosphate + L-glutamine = pyridoxal 5'-phosphate + L-glutamate + phosphate + 3 H2O + H(+) [RHEA:31507]
Member: pyridoxal 5'-phosphate synthase (glutamine hydrolyzing) (EC 4.3.3.6); glutaminase (EC 3.5.1.2). Genes: pdxT (GGR02_003421, A0A840DVK3)
  aldehydo-D-ribose 5-phosphate + D-glyceraldehyde 3-phosphate + L-glutamine = pyridoxal 5'-phosphate + L-glutamate + phosphate + 3 H2O + H(+) [RHEA:31507]
  L-glutamine + H2O = L-glutamate + NH4(+) [RHEA:15889]
